Organism: Arabidopsis thaliana
Source: MapMan bin assignment (PLAZA 5.0)

Genes assigned to this bin (1):
- AT3G48420 (Haloacid dehalogenase-like hydrolase (HAD) superfamily protein)

MapMan bin: Photosynthesis > calvin cycle > ribulose-1,5-bisphosphat carboxylase/oxygenase (RuBisCo) activity > RuBisCo regulation > xylulose-1,5-bisphosphate phosphatase (CbbY)
Identifier: 1.2.1.3.3
Parent bin: Photosynthesis > calvin cycle > ribulose-1,5-bisphosphat carboxylase/oxygenase (RuBisCo) activity > RuBisCo regulation
